Purine nucleotide biosynthesis in Cronobacter turicensis z3032

Class: Purine metabolism. Proteins placed by automatic annotation (unreviewed entries).

Other members. Genes: purR (Ctu_19760, C9Y3K4)
